A KEGG organism pathway
Organism: Chromobacterium violaceum (Prokaryotes > Bacteria > Betaproteobacteria > Chromobacterium)
The steps and any description are KEGG's general ones. This genome's genes are matched to them by orthology.

Reaction sequence 1
(1) Pyruvate + Thiamin diphosphate => 2-(alpha-Hydroxyethyl)thiamine diphosphate. Pyruvate + Thiamin diphosphate <=> 2-(alpha-Hydroxyethyl)thiamine diphosphate + CO2 (R00014, EC 1.2.4.1). Catalysed by pyruvate dehydrogenase E1 component: aceE (CV_0526).
(2) 2-(alpha-Hydroxyethyl)thiamine diphosphate + Enzyme N6-(lipoyl)lysine <=> [Dihydrolipoyllysine-residue acetyltransferase] S-acetyldihydrolipoyllysine + Thiamin diphosphate (R03270, EC 1.2.4.1). Catalysed by pyruvate dehydrogenase E1 component: aceE.
(3) [Dihydrolipoyllysine-residue acetyltransferase] S-acetyldihydrolipoyllysine => Acetyl-CoA + Enzyme N6-(dihydrolipoyl)lysine. Acetyl-CoA + Enzyme N6-(dihydrolipoyl)lysine <=> CoA + [Dihydrolipoyllysine-residue acetyltransferase] S-acetyldihydrolipoyllysine (R02569, EC 2.3.1.12). Catalysed by pyruvate dehydrogenase E2 component (dihydrolipoyllysine-residue acetyltransferase): aceF (CV_0527).
- Alternative to steps 1-3: Pyruvate => Acetyl-CoA. Pyruvate + CoA + NAD+ <=> Acetyl-CoA + CO2 + NADH + H+ (R00209, EC 1.2.1.104). Catalysed by pyruvate dehydrogenase E1 component: aceE; dihydrolipoyl dehydrogenase: lpdA1 (CV_0528), lpdA2 (CV_1074), CV_2037; pyruvate dehydrogenase E2 component (dihydrolipoyllysine-residue acetyltransferase): aceF.
(4) Enzyme N6-(dihydrolipoyl)lysine <=> Enzyme N6-(lipoyl)lysine. Enzyme N6-(dihydrolipoyl)lysine + NAD+ <=> Enzyme N6-(lipoyl)lysine + NADH + H+ (R07618, EC 1.8.1.4). Catalysed by dihydrolipoyl dehydrogenase: lpdA1, lpdA2, CV_2037.

Reaction sequence 2
(1) Octanoyl-[acp] => [Lipoyl-carrier protein E2]-N6-octanoyl-L-lysine. Octanoyl-[acp] + Lipoyl-carrier protein E2 <=> [Lipoyl-carrier protein E2]-N6-octanoyl-L-lysine + Acyl-carrier protein (R12427, EC 2.3.1.181). Catalysed by lipoyl(octanoyl) transferase: lipB (CV_3096).
(2) [Lipoyl-carrier protein E2]-N6-octanoyl-L-lysine => Enzyme N6-(dihydrolipoyl)lysine. [Lipoyl-carrier protein E2]-N6-octanoyl-L-lysine + [Fe-S] cluster scaffold protein carrying a [4Fe-4S]2+ cluster + 2 S-Adenosyl-L-methionine + 2 Reduced [2Fe-2S] ferredoxin + 8 H+ <=> Enzyme N6-(dihydrolipoyl)lysine + [Fe-S] cluster scaffold protein + 2 Hydrogen sulfide + 4 Fe2+ + 2 L-Methionine + 2 5'-Deoxyadenosine + 2 Oxidized [2Fe-2S] ferredoxin (R12423, EC 2.8.1.8). Catalysed by lipoyl synthase: lipA (CV_3097).
(3) From the substrate of step 1: Octanoyl-[acp] => [Glycine cleavage system H]-N6-octanoyl-L-lysine. Octanoyl-[acp] + Glycine cleavage system H <=> [Glycine cleavage system H]-N6-octanoyl-L-lysine + Acyl-carrier protein (R12428, EC 2.3.1.181). Catalysed by lipoyl(octanoyl) transferase: lipB.
(4) [Glycine cleavage system H]-N6-octanoyl-L-lysine => Dihydrolipoylprotein. [Glycine cleavage system H]-N6-octanoyl-L-lysine + [Fe-S] cluster scaffold protein carrying a [4Fe-4S]2+ cluster + 2 S-Adenosyl-L-methionine + 2 Reduced [2Fe-2S] ferredoxin + 8 H+ <=> Dihydrolipoylprotein + [Fe-S] cluster scaffold protein + 2 Hydrogen sulfide + 4 Fe2+ + 2 L-Methionine + 2 5'-Deoxyadenosine + 2 Oxidized [2Fe-2S] ferredoxin (R12424, EC 2.8.1.8). Catalysed by lipoyl synthase: lipA.

Reaction sequence 3
(1) Glycine + Lipoylprotein <=> [Protein]-S8-aminomethyldihydrolipoyllysine + CO2 (R03425, EC 1.4.4.2). Catalysed by glycine cleavage system P protein (glycine dehydrogenase): gcvP (CV_3429).
(2) [Protein]-S8-aminomethyldihydrolipoyllysine + Tetrahydrofolate <=> Dihydrolipoylprotein + 5,10-Methylenetetrahydrofolate + Ammonia (R04125, EC 2.1.2.10). Catalysed by glycine cleavage system T protein (aminomethyltransferase): gcvT (CV_3431).
(3) Dihydrolipoylprotein <=> Lipoylprotein. Dihydrolipoylprotein + NAD+ <=> Lipoylprotein + NADH + H+ (R03815, EC 1.8.1.4). Catalysed by dihydrolipoyl dehydrogenase: lpdA1, lpdA2, CV_2037.
(4) From the substrate of step 2: Glycine + Tetrahydrofolate => Ammonia + 5,10-Methylenetetrahydrofolate. Glycine + Tetrahydrofolate + NAD+ <=> 5,10-Methylenetetrahydrofolate + Ammonia + CO2 + NADH + H+ (R01221, EC 1.4.1.27). Catalysed by glycine cleavage system P protein (glycine dehydrogenase): gcvP; dihydrolipoyl dehydrogenase: lpdA1, lpdA2, CV_2037; glycine cleavage system T protein (aminomethyltransferase): gcvT; glycine cleavage system H protein: gcvH (CV_3430).

Further reactions
- 2-Oxoglutarate + Thiamin diphosphate => 3-Carboxy-1-hydroxypropyl-ThPP. 2-Oxoglutarate + Thiamin diphosphate <=> 3-Carboxy-1-hydroxypropyl-ThPP + CO2 (R00621, EC 1.2.4.2). Catalysed by 2-oxoglutarate dehydrogenase E1 component: sucA (CV_1071).
- 3-Carboxy-1-hydroxypropyl-ThPP + Enzyme N6-(lipoyl)lysine <=> [Dihydrolipoyllysine-residue succinyltransferase] S-succinyldihydrolipoyllysine + Thiamin diphosphate (R03316, EC 1.2.4.2). Catalysed by 2-oxoglutarate dehydrogenase E1 component: sucA.
- [Dihydrolipoyllysine-residue succinyltransferase] S-glutaryldihydrolipoyllysine => Enzyme N6-(dihydrolipoyl)lysine + Glutaryl-CoA. Glutaryl-CoA + Enzyme N6-(dihydrolipoyl)lysine <=> CoA + [Dihydrolipoyllysine-residue succinyltransferase] S-glutaryldihydrolipoyllysine (R02571, EC 2.3.1.61). Catalysed by 2-oxoglutarate dehydrogenase E2 component (dihydrolipoamide succinyltransferase): sucB (CV_1072).
- [Dihydrolipoyllysine-residue succinyltransferase] S-succinyldihydrolipoyllysine => Succinyl-CoA + Enzyme N6-(dihydrolipoyl)lysine. Succinyl-CoA + Enzyme N6-(dihydrolipoyl)lysine <=> CoA + [Dihydrolipoyllysine-residue succinyltransferase] S-succinyldihydrolipoyllysine (R02570, EC 2.3.1.61). Catalysed by 2-oxoglutarate dehydrogenase E2 component (dihydrolipoamide succinyltransferase): sucB.

Name of this pathway: Lipoic acid metabolism - Chromobacterium violaceum
KEGG pathway cvi00785
Class: Metabolism > Metabolism of cofactors and vitamins

Modules complete in this genome
- Glycine cleavage system (M00621)
- Pyruvate oxidation, pyruvate => acetyl-CoA (M00307)
- Lipoic acid biosynthesis, plants and bacteria, octanoyl-ACP => dihydrolipoyl-E2/H (M00881)
